Protein sumoylation in Zygosaccharomyces rouxii

Class: Protein modification. Proteins placed by automatic annotation (unreviewed entries).

Other members. Genes: ZYRO0D11154g (C5DW18), ZYRO0D12078g (C5DW57), ZYRO0E03498g (C5E475)
